Galactose metabolism in Mycolicibacterium sarraceniae

Class: Carbohydrate metabolism. Proteins placed by automatic annotation (unreviewed entries).

Member: UDP-glucose 4-epimerase (EC 5.1.3.2). Genes: galE (MSAR_04770, A0A7I7SLS7)
  UDP-alpha-D-glucose = UDP-alpha-D-galactose [RHEA:22168]
